Transport, Inner Membrane in Heliobacterium modesticaldum Ice1 Ice1 ATCC 51547
Subsystem of EMBL GEMs Heliobacterium modesticaldum Ice1 Ice1 ATCC 51547, a genome-scale metabolic model of Heliobacterium modesticaldum Ice1 Ice1 ATCC 51547. It holds 87 reactions and 17 genes.
The model file names no subsystems; reactions are grouped by the subsystem or pathway that their identifiers have in BiGG, VMH, KEGG or MetaCyc, so a group may be only a fragment of its pathway.

reaction | equation | compartment | EC | gene rule | PMID
12DGR120tipp: 1,2 diacylglycerol transport via flipping (periplasm to cytoplasm, n-C12:0) | 1,2-Diacyl-sn-glycerol (didodecanoyl, n-C12:0) [periplasm] -> 1,2-Diacyl-sn-glycerol (didodecanoyl, n-C12:0) [cytosol] | several | - | - | -
12DGR140tipp: 1,2 diacylglycerol transport via flipping (periplasm to cytoplasm, n-C14:0) | 1,2-Diacyl-sn-glycerol (ditetradecanoyl, n-C14:0) [periplasm] -> 1,2-Diacyl-sn-glycerol (ditetradecanoyl, n-C14:0) [cytosol] | several | - | - | -
12DGR141tipp: 1,2 diacylglycerol transport via flipping (periplasm to cytoplasm, n-C14:1) | 1,2-Diacyl-sn-glycerol (ditetradec-7-enoyl, n-C14:1) [periplasm] -> 1,2-Diacyl-sn-glycerol (ditetradec-7-enoyl, n-C14:1) [cytosol] | several | - | - | -
12DGR160tipp: 1,2 diacylglycerol transport via flipping (periplasm to cytoplasm, n-C16:0) | 1,2-Diacyl-sn-glycerol (dihexadecanoyl, n-C16:0) [periplasm] -> 1,2-Diacyl-sn-glycerol (dihexadecanoyl, n-C16:0) [cytosol] | several | - | - | -
12DGR161tipp: 1,2 diacylglycerol transport via flipping (periplasm to cytoplasm, n-C16:1) | 1,2-Diacyl-sn-glycerol (dihexadec-9-enoyl, n-C16:1) [periplasm] -> 1,2-Diacyl-sn-glycerol (dihexadec-9-enoyl, n-C16:1) [cytosol] | several | - | - | -
12DGR180tipp: 1,2 diacylglycerol transport via flipping (periplasm to cytoplasm, n-C18:0) | 1,2-Diacyl-sn-glycerol (dioctadecanoyl, n-C18:0) [periplasm] -> 1,2-Diacyl-sn-glycerol (dioctadecanoyl, n-C18:0) [cytosol] | several | - | - | -
12DGR181tipp: 1,2 diacylglycerol transport via flipping (periplasm to cytoplasm, n-C18:1) | 1,2-Diacyl-sn-glycerol (dioctadec-11-enoyl, n-C18:1) [periplasm] -> 1,2-Diacyl-sn-glycerol (dioctadec-11-enoyl, n-C18:1) [cytosol] | several | - | - | -
2AGPE120tipp: 2-Acyl-sn-glycero-3-phosphoethanolamine (n-C12:0) transporter via facilitated diffusion (periplasm) | 2-Acyl-sn-glycero-3-phosphoethanolamine (n-C12:0) [periplasm] -> 2-Acyl-sn-glycero-3-phosphoethanolamine (n-C12:0) [cytosol] | several | - | - | -
2AGPE140tipp: 2-Acyl-sn-glycero-3-phosphoethanolamine (n-C14:0) transporter via facilitated diffusion (periplasm) | 2-Acyl-sn-glycero-3-phosphoethanolamine (n-C14:0) [periplasm] -> 2-Acyl-sn-glycero-3-phosphoethanolamine (n-C14:0) [cytosol] | several | - | - | -
2AGPE141tipp: 2-Acyl-sn-glycero-3-phosphoethanolamine (n-C14:1) transporter via facilitated diffusion (periplasm) | 2-Acyl-sn-glycero-3-phosphoethanolamine (n-C14:1) [periplasm] -> 2-Acyl-sn-glycero-3-phosphoethanolamine (n-C14:1) [cytosol] | several | - | - | -
2AGPE161tipp: 2-Acyl-sn-glycero-3-phosphoethanolamine (n-C16:1) transporter via facilitated diffusion (periplasm) | 2-Acyl-sn-glycero-3-phosphoethanolamine (n-C16:1) [periplasm] -> 2-Acyl-sn-glycero-3-phosphoethanolamine (n-C16:1) [cytosol] | several | - | - | -
2AGPE181tipp: 2-Acyl-sn-glycero-3-phosphoethanolamine (n-C18:1) transporter via facilitated diffusion (periplasm) | 2-Acyl-sn-glycero-3-phosphoethanolamine (n-C18:1) [periplasm] -> 2-Acyl-sn-glycero-3-phosphoethanolamine (n-C18:1) [cytosol] | several | - | - | -
2AGPG120tipp: 2-Acyl-sn-glycero-3-phosphoglycerol (n-C12:0) transporter via facilitated diffusion (periplasm) | 2-Acyl-sn-glycero-3-phosphoglycerol (n-C12:0) [periplasm] -> 2-Acyl-sn-glycero-3-phosphoglycerol (n-C12:0) [cytosol] | several | - | - | -
2AGPG140tipp: 2-Acyl-sn-glycero-3-phosphoglycerol (n-C14:0) transporter via facilitated diffusion (periplasm) | 2-Acyl-sn-glycero-3-phosphoglycerol (n-C14:0) [periplasm] -> 2-Acyl-sn-glycero-3-phosphoglycerol (n-C14:0) [cytosol] | several | - | - | -
2AGPG141tipp: 2-Acyl-sn-glycero-3-phosphoglycerol (n-C14:1) transporter via facilitated diffusion (periplasm) | 2-Acyl-sn-glycero-3-phosphoglycerol (n-C14:1) [periplasm] -> 2-Acyl-sn-glycero-3-phosphoglycerol (n-C14:1) [cytosol] | several | - | - | -
2AGPG160tipp: 2-Acyl-sn-glycero-3-phosphoglycerol (n-C16:0) transporter via facilitated diffusion (periplasm) | 2-Acyl-sn-glycero-3-phosphoglycerol (n-C16:0) [periplasm] -> 2-Acyl-sn-glycero-3-phosphoglycerol (n-C16:0) [cytosol] | several | - | - | -
2AGPG161tipp: 2-Acyl-sn-glycero-3-phosphoglycerol (n-C16:1) transporter via facilitated diffusion (periplasm) | 2-Acyl-sn-glycero-3-phosphoglycerol (n-C16:1) [periplasm] -> 2-Acyl-sn-glycero-3-phosphoglycerol (n-C16:1) [cytosol] | several | - | - | -
2AGPG180tipp: 2-Acyl-sn-glycero-3-phosphoglycerol (n-C18:0) transporter via facilitated diffusion (periplasm) | 2-Acyl-sn-glycero-3-phosphoglycerol (n-C18:0) [periplasm] -> 2-Acyl-sn-glycero-3-phosphoglycerol (n-C18:0) [cytosol] | several | - | - | -
2AGPG181tipp: 2-Acyl-sn-glycero-3-phosphoglycerol (n-C18:1) transporter via facilitated diffusion (periplasm) | 2-Acyl-sn-glycero-3-phosphoglycerol (n-C18:1) [periplasm] -> 2-Acyl-sn-glycero-3-phosphoglycerol (n-C18:1) [cytosol] | several | - | - | -
3MBt2pp: H+/Isovalerate symport (periplasm) | H+ [periplasm] + 3-Methylbutanoic acid [periplasm] -> H+ [cytosol] + 3-Methylbutanoic acid [cytosol] | several | - | WP_012283677.1 | -
3MBt4pp: Na+/Isovalerate symport (periplasm) | Sodium [periplasm] + 3-Methylbutanoic acid [periplasm] -> Sodium [cytosol] + 3-Methylbutanoic acid [cytosol] | several | - | WP_012283677.1 | -
ACt2rpp: Acetate reversible transport via proton symport (periplasm) | Acetate [periplasm] + H+ [periplasm] <-> Acetate [cytosol] + H+ [cytosol] | several | - | WP_012283677.1 | -
ACt4pp: Na+/Acetate symport (periplasm) | Acetate [periplasm] + Sodium [periplasm] <-> Acetate [cytosol] + Sodium [cytosol] | several | - | WP_012283677.1 | -
ADEt2rpp: Adenine transport via proton symport (reversible) (periplasm) | Adenine [periplasm] + H+ [periplasm] <-> Adenine [cytosol] + H+ [cytosol] | several | - | WP_012284087.1 | -
ASO3t4pp: Arsenite transporter via sodium antiport (periplasm) | Arsenite [cytosol] + Sodium [periplasm] -> Sodium [cytosol] + Arsenite [periplasm] | several | - | WP_012282300.1 | -
BUTt2rpp: Butyrate transport via proton symport, reversible (periplasm) | Butyrate (n-C4:0) [periplasm] + H+ [periplasm] <-> Butyrate (n-C4:0) [cytosol] + H+ [cytosol] | several | - | WP_012283677.1 | -
BUTt4pp: Butyrate transport via sodium symport (periplasm) | Butyrate (n-C4:0) [periplasm] + Sodium [periplasm] -> Butyrate (n-C4:0) [cytosol] + Sodium [cytosol] | several | - | WP_012283677.1 | -
CO2tpp: CO2 transporter via diffusion (periplasm) | CO2 [periplasm] <-> CO2 [cytosol] | several | - | none (spontaneous) | -
CRESt2ipp: P-cresol transport out via proton antiport (periplasm) | P-Cresol [cytosol] + H+ [periplasm] -> H+ [cytosol] + P-Cresol [periplasm] | several | - | - | -
CYStpp: L-cysteine export via facilitated transport | L-Cysteine [cytosol] -> L-Cysteine [periplasm] | several | - | WP_012282085.1 | -
DALAt2pp: D-alanine transport in via proton symport (periplasm) | D-Alanine [periplasm] + H+ [periplasm] -> D-Alanine [cytosol] + H+ [cytosol] | several | - | - | -
D_LACt2pp: D-lactate transport via proton symport (periplasm) | H+ [periplasm] + D-Lactate [periplasm] <-> H+ [cytosol] + D-Lactate [cytosol] | several | - | WP_012281565.1 | -
FE2Gabcpp: Iron (II) transport via ABC system (GTP) (periplasm) | GTP [cytosol] + H2O [cytosol] + Fe2+ [periplasm] -> Fe2+ [cytosol] + GDP [cytosol] + H+ [cytosol] + Phosphate [cytosol] | several | - | WP_012283832.1 | -
FE3Gabcpp: Iron (III) transport via ABC system (GTP) (periplasm) | GTP [cytosol] + H2O [cytosol] + Fe3+ [periplasm] -> Fe3+ [cytosol] + GDP [cytosol] + H+ [cytosol] + Phosphate [cytosol] | several | - | WP_012283832.1 | -
GLCNt2rpp: D-gluconate transport via proton symport, reversible (periplasm) | D-Gluconate [periplasm] + H+ [periplasm] <-> D-Gluconate [cytosol] + H+ [cytosol] | several | - | WP_012283685.1 | -
GLYCLTt2rpp: Glycolate transport via proton symport, reversible (periplasm) | Glycolate [periplasm] + H+ [periplasm] <-> Glycolate [cytosol] + H+ [cytosol] | several | - | WP_012281565.1 | -
GLYCtpp: Glycerol transport via channel (periplasm) | Glycerol [cytosol] <-> Glycerol [periplasm] | several | - | none (spontaneous) | -
GUAt2pp: Guanine transport in via proton symport (periplasm) | Guanine [periplasm] + H+ [periplasm] -> Guanine [cytosol] + H+ [cytosol] | several | - | WP_012284087.1 | -
H2Otpp: H2O transport via diffusion (periplasm) | H2O [periplasm] <-> H2O [cytosol] | several | - | none (spontaneous) | -
H2tpp: Hydrogen transport diffusion (periplasm) | H2 [periplasm] <-> H2 [cytosol] | several | - | none (spontaneous) | -
HEXt2rpp: Hexanoate transport via proton symport, reversible (periplasm) | H+ [periplasm] + Hexanoate (n-C6:0) [periplasm] <-> H+ [cytosol] + Hexanoate (n-C6:0) [cytosol] | several | - | - | -
HXANt2pp: Hypoxanthine transport in via proton symport (periplasm) | H+ [periplasm] + Hypoxanthine [periplasm] -> H+ [cytosol] + Hypoxanthine [cytosol] | several | - | WP_012284087.1 | -
IDONt2rpp: L-idonate transport via proton symport, reversible (periplasm) | H+ [periplasm] + L-Idonate [periplasm] <-> H+ [cytosol] + L-Idonate [cytosol] | several | 3.6.3 | WP_012283685.1 | -
L_LACt2rpp: L-lactate reversible transport via proton symport (periplasm) | H+ [periplasm] + L-Lactate [periplasm] <-> H+ [cytosol] + L-Lactate [cytosol] | several | - | WP_012281565.1 | -
MELIBt3ipp: Melibiose transport in via antiport (periplasm) | Melibiose [cytosol] + H+ [periplasm] -> H+ [cytosol] + Melibiose [periplasm] | several | - | - | -
MEOHtrpp: Methanol reversible transport via diffusion (periplasm) | Methanol [periplasm] <-> Methanol [cytosol] | several | - | none (spontaneous) | -
N2trpp: Nitrogen exchange, diffusion (periplasm) | Nitrogen [periplasm] <-> Nitrogen [cytosol] | several | - | - | -
NO3t2pp: Nitrate transport in via proton symport (periplasm) | H+ [periplasm] + Nitrate [periplasm] -> H+ [cytosol] + Nitrate [cytosol] | several | - | - | -
PA120abcpp: Phosphatidate transport via ABC system (n-C12:0, periplasm) | ATP [cytosol] + H2O [cytosol] + 1,2-didodecanoyl-sn-glycerol 3-phosphate [cytosol] -> ADP [cytosol] + H+ [cytosol] + Phosphate [cytosol] + 1,2-didodecanoyl-sn-glycerol 3-phosphate [periplasm] | several | - | WP_012283700.1 or WP_083765219.1 | -
PA140abcpp: Phosphatidate transport via ABC system (n-C14:0, periplasm) | ATP [cytosol] + H2O [cytosol] + 1,2-ditetradecanoyl-sn-glycerol 3-phosphate [cytosol] -> ADP [cytosol] + H+ [cytosol] + Phosphate [cytosol] + 1,2-ditetradecanoyl-sn-glycerol 3-phosphate [periplasm] | several | - | WP_012283700.1 or WP_083765219.1 | -
PA141abcpp: Phosphatidate transport via ABC system (n-C14:1, periplasm) | ATP [cytosol] + H2O [cytosol] + 1,2-ditetradec-7-enoyl-sn-glycerol 3-phosphate [cytosol] -> ADP [cytosol] + H+ [cytosol] + Phosphate [cytosol] + 1,2-ditetradec-7-enoyl-sn-glycerol 3-phosphate [periplasm] | several | - | WP_012283700.1 or WP_083765219.1 | -
PA160abcpp: Phosphatidate transport via ABC system (n-C16:0, periplasm) | ATP [cytosol] + H2O [cytosol] + 1,2-dihexadecanoyl-sn-glycerol 3-phosphate [cytosol] -> ADP [cytosol] + H+ [cytosol] + Phosphate [cytosol] + 1,2-dihexadecanoyl-sn-glycerol 3-phosphate [periplasm] | several | - | WP_012283700.1 or WP_083765219.1 | -
PA161abcpp: Phosphatidate transport via ABC system (n-C16:1, periplasm) | ATP [cytosol] + H2O [cytosol] + 1,2-dihexadec-9-enoyl-sn-glycerol 3-phosphate [cytosol] -> ADP [cytosol] + H+ [cytosol] + Phosphate [cytosol] + 1,2-dihexadec-9-enoyl-sn-glycerol 3-phosphate [periplasm] | several | - | WP_012283700.1 or WP_083765219.1 | -
PA180abcpp: Phosphatidate transport via ABC system (n-C18:0, periplasm) | ATP [cytosol] + H2O [cytosol] + 1,2-dioctadecanoyl-sn-glycerol 3-phosphate [cytosol] -> ADP [cytosol] + H+ [cytosol] + Phosphate [cytosol] + 1,2-dioctadecanoyl-sn-glycerol 3-phosphate [periplasm] | several | - | WP_012283700.1 or WP_083765219.1 | -
PA181abcpp: Phosphatidate transport via ABC system (n-C18:1, periplasm) | ATP [cytosol] + H2O [cytosol] + 1,2-dioctadec-11-enoyl-sn-glycerol 3-phosphate [cytosol] -> ADP [cytosol] + H+ [cytosol] + Phosphate [cytosol] + 1,2-dioctadec-11-enoyl-sn-glycerol 3-phosphate [periplasm] | several | - | WP_012283700.1 or WP_083765219.1 | -
PE120abcpp: Phosphatidylethanolamine transport via ABC system (n-C12:0, periplasm) | ATP [cytosol] + H2O [cytosol] + Phosphatidylethanolamine (didodecanoyl, n-C12:0) [cytosol] -> ADP [cytosol] + H+ [cytosol] + Phosphate [cytosol] + Phosphatidylethanolamine (didodecanoyl, n-C12:0) [periplasm] | several | - | WP_012283699.1 or WP_012283700.1 or WP_083765219.1 | -
PE140abcpp: Phosphatidylethanolamine transport via ABC system (n-C14:0, periplasm) | ATP [cytosol] + H2O [cytosol] + Phosphatidylethanolamine (ditetradecanoyl, n-C14:0) [cytosol] -> ADP [cytosol] + H+ [cytosol] + Phosphate [cytosol] + Phosphatidylethanolamine (ditetradecanoyl, n-C14:0) [periplasm] | several | - | WP_012283700.1 or WP_083765219.1 | -
PE141abcpp: Phosphatidylethanolamine transport via ABC system (n-C14:1, periplasm) | ATP [cytosol] + H2O [cytosol] + Phosphatidylethanolamine (ditetradec-7-enoyl, n-C14:1) [cytosol] -> ADP [cytosol] + H+ [cytosol] + Phosphate [cytosol] + Phosphatidylethanolamine (ditetradec-7-enoyl, n-C14:1) [periplasm] | several | - | WP_012283700.1 or WP_083765219.1 | -
PE160abcpp: Phosphatidylethanolamine transport via ABC system (n-C16:0, periplasm) | ATP [cytosol] + H2O [cytosol] + Phosphatidylethanolamine (dihexadecanoyl, n-C16:0) [cytosol] -> ADP [cytosol] + H+ [cytosol] + Phosphate [cytosol] + Phosphatidylethanolamine (dihexadecanoyl, n-C16:0) [periplasm] | several | - | WP_012283699.1 or WP_012283700.1 or WP_083765219.1 | -
PE161abcpp: Phosphatidylethanolamine transport via ABC system (n-C16:1, periplasm) | ATP [cytosol] + H2O [cytosol] + Phosphatidylethanolamine (dihexadec-9enoyl, n-C16:1) [cytosol] -> ADP [cytosol] + H+ [cytosol] + Phosphate [cytosol] + Phosphatidylethanolamine (dihexadec-9enoyl, n-C16:1) [periplasm] | several | - | WP_012283699.1 or WP_012283700.1 or WP_083765219.1 | -
PE180abcpp: Phosphatidylethanolamine transport via ABC system (n-C18:0, periplasm) | ATP [cytosol] + H2O [cytosol] + Phosphatidylethanolamine (dioctadecanoyl, n-C18:0) [cytosol] -> ADP [cytosol] + H+ [cytosol] + Phosphate [cytosol] + Phosphatidylethanolamine (dioctadecanoyl, n-C18:0) [periplasm] | several | - | WP_012283699.1 or WP_012283700.1 or WP_083765219.1 | -
PE181abcpp: Phosphatidylethanolamine transport via ABC system (n-C18:1, periplasm) | ATP [cytosol] + H2O [cytosol] + Phosphatidylethanolamine (dioctadec-11-enoyl, n-C18:1) [cytosol] -> ADP [cytosol] + H+ [cytosol] + Phosphate [cytosol] + Phosphatidylethanolamine (dioctadec-11-enoyl, n-C18:1) [periplasm] | several | - | WP_012283699.1 or WP_012283700.1 or WP_083765219.1 | -
PG120abcpp: Phosphatidylglycerol transport via ABC system (n-C12:0, periplasm) | ATP [cytosol] + H2O [cytosol] + Phosphatidylglycerol (didodecanoyl, n-C12:0) [cytosol] -> ADP [cytosol] + H+ [cytosol] + Phosphate [cytosol] + Phosphatidylglycerol (didodecanoyl, n-C12:0) [periplasm] | several | - | WP_012283700.1 or WP_083765219.1 | -
PG140abcpp: Phosphatidylglycerol transport via ABC system (n-C14:0, periplasm) | ATP [cytosol] + H2O [cytosol] + Phosphatidylglycerol (ditetradecanoyl, n-C14:0) [cytosol] -> ADP [cytosol] + H+ [cytosol] + Phosphate [cytosol] + Phosphatidylglycerol (ditetradecanoyl, n-C14:0) [periplasm] | several | - | WP_012283700.1 or WP_083765219.1 | -
PG141abcpp: Phosphatidylglycerol transport via ABC system (n-C14:1, periplasm) | ATP [cytosol] + H2O [cytosol] + Phosphatidylglycerol (ditetradec-7-enoyl, n-C14:1) [cytosol] -> ADP [cytosol] + H+ [cytosol] + Phosphate [cytosol] + Phosphatidylglycerol (ditetradec-7-enoyl, n-C14:1) [periplasm] | several | - | WP_012283700.1 or WP_083765219.1 | -
PG160abcpp: Phosphatidylglycerol transport via ABC system (n-C16:0, periplasm) | ATP [cytosol] + H2O [cytosol] + Phosphatidylglycerol (dihexadecanoyl, n-C16:0) [cytosol] -> ADP [cytosol] + H+ [cytosol] + Phosphate [cytosol] + Phosphatidylglycerol (dihexadecanoyl, n-C16:0) [periplasm] | several | - | WP_012283700.1 or WP_083765219.1 | -
PG161abcpp: Phosphatidylglycerol transport via ABC system (n-C16:1, periplasm) | ATP [cytosol] + H2O [cytosol] + Phosphatidylglycerol (dihexadec-9-enoyl, n-C16:1) [cytosol] -> ADP [cytosol] + H+ [cytosol] + Phosphate [cytosol] + Phosphatidylglycerol (dihexadec-9-enoyl, n-C16:1) [periplasm] | several | - | WP_012283700.1 or WP_083765219.1 | -
PG180abcpp: Phosphatidylglycerol transport via ABC system (n-C18:0, periplasm) | ATP [cytosol] + H2O [cytosol] + Phosphatidylglycerol (dioctadecanoyl, n-C18:0) [cytosol] -> ADP [cytosol] + H+ [cytosol] + Phosphate [cytosol] + Phosphatidylglycerol (dioctadecanoyl, n-C18:0) [periplasm] | several | - | WP_012283700.1 or WP_083765219.1 | -
PG181abcpp: Phosphatidylglycerol transport via ABC system (n-C18:1, periplasm) | ATP [cytosol] + H2O [cytosol] + Phosphatidylglycerol (dioctadec-11-enoyl, n-C18:1) [cytosol] -> ADP [cytosol] + H+ [cytosol] + Phosphate [cytosol] + Phosphatidylglycerol (dioctadec-11-enoyl, n-C18:1) [periplasm] | several | - | WP_012283700.1 or WP_083765219.1 | -
PGP120abcpp: Phosphatidylglycerophosphate transport via ABC system (n-C12:0, periplasm) | ATP [cytosol] + H2O [cytosol] + Phosphatidylglycerophosphate (didodecanoyl, n-C12:0) [cytosol] -> ADP [cytosol] + H+ [cytosol] + Phosphate [cytosol] + Phosphatidylglycerophosphate (didodecanoyl, n-C12:0) [periplasm] | several | - | WP_012283699.1 or WP_012283700.1 or WP_083765219.1 | -
PGP140abcpp: Phosphatidylglycerophosphate transport via ABC system (n-C14:0, periplasm) | ATP [cytosol] + H2O [cytosol] + Phosphatidylglycerophosphate (ditetradecanoyl, n-C14:0) [cytosol] -> ADP [cytosol] + H+ [cytosol] + Phosphate [cytosol] + Phosphatidylglycerophosphate (ditetradecanoyl, n-C14:0) [periplasm] | several | - | WP_012283700.1 or WP_083765219.1 | -
PGP160abcpp: Phosphatidylglycerophosphate transport via ABC system (n-C16:0, periplasm) | ATP [cytosol] + H2O [cytosol] + Phosphatidylglycerophosphate (dihexadecanoyl, n-C16:0) [cytosol] -> ADP [cytosol] + H+ [cytosol] + Phosphate [cytosol] + Phosphatidylglycerophosphate (dihexadecanoyl, n-C16:0) [periplasm] | several | - | WP_012283699.1 or WP_012283700.1 or WP_083765219.1 | -
PGP161abcpp: Phosphatidylglycerophosphate transport via ABC system (n-C16:1, periplasm) | ATP [cytosol] + H2O [cytosol] + Phosphatidylglycerophosphate (dihexadec-9-enoyl, n-C16:1) [cytosol] -> ADP [cytosol] + H+ [cytosol] + Phosphate [cytosol] + Phosphatidylglycerophosphate (dihexadec-9-enoyl, n-C16:1) [periplasm] | several | - | WP_012283699.1 or WP_012283700.1 or WP_083765219.1 | -
PGP180abcpp: Phosphatidylglycerophosphate transport via ABC system (n-C18:0, periplasm) | ATP [cytosol] + H2O [cytosol] + Phosphatidylglycerophosphate (dioctadecanoyl, n-C18:0) [cytosol] -> ADP [cytosol] + H+ [cytosol] + Phosphate [cytosol] + Phosphatidylglycerophosphate (dioctadecanoyl, n-C18:0) [periplasm] | several | - | WP_012283699.1 or WP_012283700.1 or WP_083765219.1 | -
PGP181abcpp: Phosphatidylglycerophosphate transport via ABC system (n-C18:1, periplasm) | ATP [cytosol] + H2O [cytosol] + Phosphatidylglycerophosphate (dioctadec-11-enoyl, n-C18:1) [cytosol] -> ADP [cytosol] + H+ [cytosol] + Phosphate [cytosol] + Phosphatidylglycerophosphate (dioctadec-11-enoyl, n-C18:1) [periplasm] | several | - | WP_012283699.1 or WP_012283700.1 or WP_083765219.1 | -
PHEMEabcpp: Protoheme transport via ABC system (periplasm) | ATP [cytosol] + H2O [cytosol] + Protoheme [cytosol] -> ADP [cytosol] + H+ [cytosol] + Phosphate [cytosol] + Protoheme [periplasm] | several | 3.6.3.41 | WP_012282899.1 and WP_041313602.1 and WP_041313609.1 | -
PPA_1pp: Inorganic diphosphatase (one proton translocation) (periplasm) | H2O [cytosol] + Diphosphate [cytosol] -> 2 Phosphate [cytosol] + H+ [periplasm] | several | 3.6.1.1 | WP_012281794.1 | -
PPAt2pp: H+/Propionate symporter (periplasm) | H+ [periplasm] + Propionate (n-C3:0) [periplasm] -> H+ [cytosol] + Propionate (n-C3:0) [cytosol] | several | - | WP_012283677.1 | -
PPAt4pp: Na+/Propionate symporter (periplasm) | Sodium [periplasm] + Propionate (n-C3:0) [periplasm] -> Sodium [cytosol] + Propionate (n-C3:0) [cytosol] | several | - | WP_012283677.1 | -
PYDAMtpp: Pyridoxamine import | Pyridoxamine [periplasm] -> Pyridoxamine [cytosol] | several | - | - | -
PYRt2rpp: Pyruvate reversible transport via proton symport (periplasm) | H+ [periplasm] + Pyruvate [periplasm] <-> H+ [cytosol] + Pyruvate [cytosol] | several | - | WP_012283677.1 | -
PYRt4pp: Pyruvate transport via sodium symport | Sodium [periplasm] + Pyruvate [periplasm] -> Sodium [cytosol] + Pyruvate [cytosol] | several | - | WP_012283677.1 | -
TYRt2rpp: L-tyrosine reversible transport via proton symport (periplasm) | H+ [periplasm] + L-Tyrosine [periplasm] <-> H+ [cytosol] + L-Tyrosine [cytosol] | several | - | WP_012284064.1 | -
UHBZ1t_pp: UHBZ1t LPAREN pp RPAREN | H+ [periplasm] + 4-Hydroxybenzoate [periplasm] <-> 4-Hydroxybenzoate [cytosol] + H+ [cytosol] | several | - | - | -
URAt2pp: Uracil transport in via proton symport (periplasm) | H+ [periplasm] + Uracil [periplasm] -> H+ [cytosol] + Uracil [cytosol] | several | - | WP_041315322.1 | -
ASO4rt2rpp: Arsenate reversible transport via symport (periplasm) | H+ [periplasm] + Arsenate [periplasm] <-> Arsenate [cytosol] + H+ [cytosol] | several | - | WP_012283758.1 | -
ASO4t4pp: Arsenate transporter via sodium antiport (periplasm) | Arsenate [cytosol] + Sodium [periplasm] -> Sodium [cytosol] + Arsenate [periplasm] | several | - | WP_012282300.1 | -